pyruvate decarboxylase deficiency pathway
Rattus rattus, Rat Genome Database Pathway Ontology annotations

Identifier: PW:0001752
Synonyms: pyruvate dehydrogenase complex deficiency pathway; pyruvate dehydrogenase deficiency pathway
Parent terms: is a inborn error of pyruvate metabolism pathway
Child terms with annotated genes: pyruvate dehydrogenase E1 deficiency pathway (21); pyruvate dehydrogenase E2 deficiency pathway (20); pyruvate dehydrogenase E3 deficiency pathway (20)
Evidence codes: ISO sequence orthology

Genes annotated directly: ISO from SMPDB (21):
- Pck1 (phosphoenolpyruvate carboxykinase 1)
- Me2 (malic enzyme 2)
- Mdh1 (malate dehydrogenase 1)
- Pklr (pyruvate kinase L/R)
- Pdhb (pyruvate dehydrogenase E1 subunit beta)
- Me1 (malic enzyme 1)
- Ldhd (lactate dehydrogenase D)
- Acaca (acetyl-CoA carboxylase alpha)
- Glo1 (glyoxalase I)
- Hagh (hydroxyacylglutathione hydrolase)
- Grhpr (glyoxylate and hydroxypyruvate reductase)
- Akr1b1 (aldo-keto reductase family 1 member B)
- Dlat (dihydrolipoamide S-acetyltransferase)
- Dld (dihydrolipoamide dehydrogenase)
- Acss2 (acyl-CoA synthetase short chain family member 2)
- Aldh2 (aldehyde dehydrogenase 2 family member)
- Pdha1 (pyruvate dehydrogenase E1 subunit alpha 1)
- Acat1 (acetyl-CoA acetyltransferase 1)
- Acot12 (acyl-CoA thioesterase 12)
- Pc (pyruvate carboxylase)
- Acyp1 (acylphosphatase 1)

Further genes annotated to more specific terms (15):
- Aco2 (aconitase 2)
- Cs (citrate synthase)
- Dlst (dihydrolipoamide S-succinyltransferase)
- Fh (fumarate hydratase)
- Idh3a (isocitrate dehydrogenase (NAD(+)) 3 catalytic subunit alpha)
- Idh3g (isocitrate dehydrogenase (NAD(+)) 3 non-catalytic subunit gamma)
- Mdh2 (malate dehydrogenase 2)
- Mpc1 (mitochondrial pyruvate carrier 1)
- Ogdh (oxoglutarate dehydrogenase)
- Sdha (succinate dehydrogenase complex flavoprotein subunit A)
- Sdhb (succinate dehydrogenase complex iron sulfur subunit B)
- Sdhc (succinate dehydrogenase complex subunit C)
- Sdhd (succinate dehydrogenase complex subunit D)
- Suclg1 (succinate-CoA ligase GDP/ADP-forming subunit alpha)
- Suclg2 (succinate-CoA ligase GDP-forming subunit beta)
